MapMan bin: Secondary metabolism > phenolics
Species: Cucumis sativus
Database: MapMan bin assignment (MapMan store resource 536)
Identifier: 9.2
Parent bin: Secondary metabolism
Child terms with annotated genes: Secondary metabolism > phenolics > p-coumaroyl-CoA biosynthesis (29); Secondary metabolism > phenolics > flavonoid biosynthesis (29); Secondary metabolism > phenolics > lignan biosynthesis (5)

Secondary metabolism > phenolics > p-coumaroyl-CoA biosynthesis (29):
- csav3_1g026620
- csav3_1g029900
- csav3_1g031500
- csav3_1g040750
- csav3_2g007940
- csav3_2g036090
- csav3_3g032630
- csav3_3g038520
- csav3_4g002290
- csav3_4g002300
- csav3_4g002310
- csav3_4g002320
- csav3_4g002330
- csav3_4g023370
- csav3_4g023410
- csav3_6g013150
- csav3_6g014060
- csav3_6g036550
- csav3_6g039660
- csav3_6g039670
- csav3_6g039680
- csav3_6g039690
- csav3_6g039700
- csav3_6g039710
- csav3_6g039720
- csav3_7g005560
- csav3_7g031600
- csav3_7g031610
- csav3_7g031620

Secondary metabolism > phenolics > flavonoid biosynthesis (29):
csav3_1g002840 csav3_1g012000 csav3_1g012020 csav3_1g012030 csav3_1g012070 csav3_1g031290 csav3_2g008070 csav3_2g009430 csav3_2g011380 csav3_3g000790 csav3_3g011240 csav3_3g018340 csav3_3g027830 csav3_3g028760 csav3_3g030550 csav3_3g039070 csav3_4g008570 csav3_4g010550 csav3_4g031950 csav3_5g010920 csav3_5g023610 csav3_5g026140 csav3_5g031400 csav3_6g003560 csav3_6g009030
csav3_7g008380 csav3_7g008400 csav3_7g008420 csav3_7g008440

Secondary metabolism > phenolics > lignan biosynthesis (5):
csav3_4g006220, csav3_4g006250, csav3_3g030350, csav3_4g006240, csav3_3g030360
